# Coenzyme metabolism > chlorophyll metabolism > chlorophyll catabolism > chlorophyllase (CLH)

Organism: Solanum lycopersicum
Source: MapMan bin assignment (PLAZA 5.0)

Genes assigned to this bin (4):
- LOC101258376 (chlorophyllase-2)
- Solyc09g082600.3
- Solyc12g005300.2
- LOC101265579 (chlorophyllase-2)

Identifier: 7.13.2.1
Parent bin: Coenzyme metabolism > chlorophyll metabolism > chlorophyll catabolism
